S-adenosyl-L-methionine biosynthesis in Wuchereria bancrofti

Class: Amino-acid biosynthesis. Proteins placed by automatic annotation (unreviewed entries).

Sub-pathway: S-adenosyl-L-methionine from L-methionine
Step 1 of 1: methionine adenosyltransferase (EC 2.5.1.6). Genes: WBA_LOCUS1249 (A0A3P7DF53)
  L-methionine + ATP + H2O = S-adenosyl-L-methionine + phosphate + diphosphate [RHEA:21080]
